A KEGG organism pathway
Organism: Shewanella japonica (Prokaryotes > Bacteria > other Gammaproteobacteria > Shewanella)
Projected from a reference pathway through KEGG orthologs, so not all of it need apply to this organism.

Reactions:
- Palmitoyl-CoA => Hexadecanoic acid. Palmitoyl-CoA + H2O <=> CoA + Hexadecanoic acid (R01274, EC 3.1.2.2, 3.1.2.20, 3.1.2.-). Catalysed by acyl-CoA thioesterase I: SJ2017_1605; acyl-CoA thioesterase II: SJ2017_2816.
- Stearoyl-CoA => Oleoyl-CoA. Stearoyl-CoA + 2 Ferrocytochrome b5 + Oxygen + 2 H+ <=> Oleoyl-CoA + 2 Ferricytochrome b5 + 2 H2O (R02222, EC 1.14.19.1). Catalysed by stearoyl-CoA desaturase (Delta-9 desaturase): SJ2017_4020.
- Palmitoyl-CoA => Palmitoleoyl-CoA. Palmitoyl-CoA + 2 Ferrocytochrome b5 + Oxygen + 2 H+ <=> Palmitoleoyl-CoA + 2 Ferricytochrome b5 + 2 H2O (R12173, EC 1.14.19.1). Catalysed by stearoyl-CoA desaturase (Delta-9 desaturase): SJ2017_4020.

The pathway described above: Biosynthesis of unsaturated fatty acids - Shewanella japonica
KEGG pathway sja01040
Class: Metabolism > Lipid metabolism
